S-adenosyl-L-methionine biosynthesis in Zancudomyces culisetae

Class: Amino-acid biosynthesis. Proteins placed by automatic annotation (unreviewed entries).

Sub-pathway: S-adenosyl-L-methionine from L-methionine
Step 1 of 1: methionine adenosyltransferase (EC 2.5.1.6). Genes: AX774_g3224 (A0A1R1PQN7)
  L-methionine + ATP + H2O = S-adenosyl-L-methionine + phosphate + diphosphate [RHEA:21080]
